One subsystem of 753.27 (emmamglass/PATHGENN), a genome-scale metabolic model of Pasteurella canis: 5 reactions and 7 genes.
The model file names no subsystems; reactions are grouped by the subsystem or pathway that their identifiers have in BiGG, VMH, KEGG or MetaCyc, so a group may be only a fragment of its pathway.
Gene identifiers with a prefix, such as hmo:HM1_1592, appear to be sequence matches in KEGG and can belong to other species.

reaction | equation | compartment | EC | gene rule | PMID
Udp-N-Acetylmuramoyl-L-Alanyl-D-Glutamyl-L-Lysine:Alanyl-D-Alanine Ligase (Adp-Forming) | UDP-N-acetylmuramoyl-L-alanyl-D-glutamyl-L-lysine + ATP + Ala-Ala ⇌ UDP-N-acetylmuramoyl-L-alanyl-D-glutamyl-L-lysyl-D-alanyl-D-alanine + ADP + Phosphate + H+ | cytosol | 6.3.2.10 | hmo:HM1_1592 or pmv:PMCN06_1164 or thu:AC731_011185 or halk:CUU95_12670 | -
Udpmurac(Oyl-L-Ala-D-Gamma-Glu-L-Lys-D-Ala-D-Ala):Undecaprenyl-Phosphate Phospho-N-Acetylmuramoyl-Pentapeptide-Transferase | UDPMurAc(oyl-L-Ala-D-gamma-Glu-L-Lys-D-Ala-D-Ala) + Undecaprenylphosphate ⇌ MurAc(oyl-L-Ala-D-gamma-Glu-L-Lys-D-Ala-D-Ala)-diphospho- undecaprenol + UMP | cytosol | 2.7.8.13 | pdag:4362423_00239 | -
Udp-N-Acetylmuramoyl-L-Alanyl-Gamma-D-Glutamyl-Meso-2,6-Diaminopimeloyl-D-Alanyl-D-Alanine:Undecaprenyl-Phosphate Phospho-N-Acetylmuramoyl-Pentapeptide-Transferase | Undecaprenylphosphate + UDP-N-acetylmuramoyl-L-alanyl-D-glutamyl-6-carboxy-L-lysyl-D-alanyl- D-alanine ⇌ UMP + Undecaprenyl-diphospho-N-acetylmuramoyl-L-alanyl-D-glutamyl-meso-2-6-diaminopimeloyl-D-alanyl-D-alanine | cytosol | 2.7.8.13 | pdag:4362423_00239 | -
Udp-N-Acetyl-D-Glucosamine:Undecaprenyl-Diphospho-N-Acetylmuramoyl-L-Alanyl-Gamma-D-Glutamyl-Meso-2,6-Diaminopimeloyl-D-Alanyl-D-Alanine 4-Beta-N-Acetylglucosaminlytransferase | Undecaprenyl-diphospho-N-acetylmuramoyl-L-alanyl-D-glutamyl-meso-2-6-diaminopimeloyl-D-alanyl-D-alanine + UDP-N-acetylglucosamine ⇌ Undecaprenyl-diphospho-N-acetylmuramoyl--N-acetylglucosamine-L-ala-D-glu-meso-2-6-diaminopimeloyl-D-ala-D-ala + UDP | cytosol | 2.4.1.227 | pmu:PM0142 or lxy:O159_16300 | -
Udp-N-Acetyl-D-Glucosamine:N-Acetyl-Alpha-D-Muramyl(Oyl-L-Ala-Gamma-D-Glu-L-Lys-D-Ala-D-Ala)-Diphosphoundecaprenol 4-Beta-N-Acetylglucosaminlytransferase | MurAc(oyl-L-Ala-D-gamma-Glu-L-Lys-D-Ala-D-Ala)-diphospho- undecaprenol + UDP-N-acetylglucosamine ⇌ Undecaprenyl-diphospho-N-acetylmuramoyl-(N-acetylglucosamine)-L-alanyl-gamma-D-glutamyl-L-lysyl-D-alanyl-D-alanine + UDP | cytosol | 2.4.1.227 | pmu:PM0142 or lxy:O159_16300 | -

Subsystem: Peptidoglycan biosynthesis